L-arabinan degradation in Sphingobacterium gobiense

Class: Glycan metabolism. Proteins placed by automatic annotation (unreviewed entries).

Other members. Genes: C5749_04550 (A0A2S9JT83)
